A KEGG organism pathway
Organism: Burkholderia anthina (Prokaryotes > Bacteria > Betaproteobacteria > Burkholderia)
The steps and any description are KEGG's general ones. This genome's genes are matched to them by orthology.
Only part of this genome's gene assignments is listed here.

[Reaction sequence 1]
Step 1: Phosphatidylethanolamine => Phosphatidyl-N-methylethanolamine. S-Adenosyl-L-methionine + Phosphatidylethanolamine <=> S-Adenosyl-L-homocysteine + Phosphatidyl-N-methylethanolamine (R02056, EC 2.1.1.17). Catalysed by phosphatidylethanolamine/phosphatidyl-N-methylethanolamine N-methyltransferase: JFN94_19515.
Step 2: Phosphatidyl-N-methylethanolamine => Phosphatidyl-N-dimethylethanolamine. S-Adenosyl-L-methionine + Phosphatidyl-N-methylethanolamine <=> S-Adenosyl-L-homocysteine + Phosphatidyl-N-dimethylethanolamine (R03424, EC 2.1.1.71). Catalysed by phosphatidylethanolamine/phosphatidyl-N-methylethanolamine N-methyltransferase: JFN94_19515.
Step 3: Phosphatidyl-N-dimethylethanolamine => Phosphatidylcholine. S-Adenosyl-L-methionine + Phosphatidyl-N-dimethylethanolamine <=> S-Adenosyl-L-homocysteine + Phosphatidylcholine (R01320, EC 2.1.1.71). Catalysed by phosphatidylethanolamine/phosphatidyl-N-methylethanolamine N-methyltransferase: JFN94_19515.

[Further reactions]
CDP-diacylglycerol => Phosphatidylserine. CDP-diacylglycerol + L-Serine <=> CMP + Phosphatidylserine (R01800, EC 2.7.8.8). Catalysed by CDP-diacylglycerol---serine O-phosphatidyltransferase: pssA (JFN94_11620).
Phosphatidylcholine => Choline phosphate + 1,2-Diacyl-sn-glycerol. Phosphatidylcholine + H2O <=> 1,2-Diacyl-sn-glycerol + Choline phosphate (R01312, EC 3.1.4.3). Catalysed by phospholipase C: JFN94_05670, JFN94_15125, JFN94_16120, JFN94_16365, JFN94_17720, JFN94_19705, JFN94_24405, JFN94_25715.
sn-Glycero-3-phosphocholine => sn-Glycerol 3-phosphate + Choline. sn-Glycero-3-phosphocholine + H2O <=> Choline + sn-Glycerol 3-phosphate (R01030, EC 3.1.4.46). Catalysed by glycerophosphoryl diester phosphodiesterase: ugpQ (JFN94_01625).
sn-Glycerol 3-phosphate <=> Glycerone phosphate. sn-Glycerol 3-phosphate + NAD+ <=> Glycerone phosphate + NADH + H+ (R00842, EC 1.1.1.94). Catalysed by glycerol-3-phosphate dehydrogenase (NAD(P)+): JFN94_14630.
sn-Glycerol 3-phosphate <=> Glycerone phosphate. sn-Glycerol 3-phosphate + NADP+ <=> Glycerone phosphate + NADPH + H+ (R00844, EC 1.1.1.94). Catalysed by glycerol-3-phosphate dehydrogenase (NAD(P)+): JFN94_14630.
sn-Glycerol 3-phosphate <=> Glycerone phosphate. sn-Glycerol 3-phosphate + FAD <=> Glycerone phosphate + FADH2 (R00848, EC 1.1.5.3). Catalysed by glycerol-3-phosphate dehydrogenase: glpD (JFN94_13735).
sn-Glycerol 3-phosphate => 1-Acyl-sn-glycerol 3-phosphate. Acyl phosphate + sn-Glycerol 3-phosphate <=> 1-Acyl-sn-glycerol 3-phosphate + Orthophosphate (R12241, EC 2.3.1.275). Catalysed by acyl phosphate:glycerol-3-phosphate acyltransferase: plsY (JFN94_13140).
Phosphatidylethanolamine => Ethanolamine phosphate + 1,2-Diacyl-sn-glycerol. Phosphatidylethanolamine + H2O <=> 1,2-Diacyl-sn-glycerol + Ethanolamine phosphate (R02052, EC 3.1.4.3). Catalysed by phospholipase C: JFN94_05670, JFN94_15125, JFN94_16120, JFN94_16365, JFN94_17720, JFN94_19705, JFN94_24405, JFN94_25715.
Ethanolamine <=> Acetaldehyde. Ethanolamine <=> Acetaldehyde + Ammonia (R00749, EC 4.3.1.7). Catalysed by ethanolamine ammonia-lyase large subunit: JFN94_00615; ethanolamine ammonia-lyase small subunit: eutC (JFN94_00620).
sn-Glycero-3-phosphoethanolamine => Ethanolamine + sn-Glycerol 3-phosphate. sn-Glycero-3-phosphoethanolamine + H2O <=> Ethanolamine + sn-Glycerol 3-phosphate (R01470, EC 3.1.4.46). Catalysed by glycerophosphoryl diester phosphodiesterase: ugpQ.
CDP-diacylglycerol => Phosphatidylglycerophosphate. CDP-diacylglycerol + sn-Glycerol 3-phosphate <=> CMP + Phosphatidylglycerophosphate (R01801, EC 2.7.8.5). Catalysed by CDP-diacylglycerol---glycerol-3-phosphate 3-phosphatidyltransferase: pgsA (JFN94_05545).
Phosphatidylglycerol => 1,2-Diacyl-sn-glycerol + 1,2-Diacyl-sn-glycerol. Phosphatidylglycerol + H2O <=> 1,2-Diacyl-sn-glycerol + sn-Glycerol 3-phosphate (R02027, EC 3.1.4.3). Catalysed by phospholipase C: JFN94_05670, JFN94_15125, JFN94_16120, JFN94_16365, JFN94_17720, JFN94_19705, JFN94_24405, JFN94_25715.
Phosphatidylglycerol => Cardiolipin. 2 Phosphatidylglycerol <=> Cardiolipin + Glycerol (R07390, EC 2.7.8.-). Catalysed by cardiolipin synthase A/B: cls (JFN94_10245), clsB (JFN94_13965).

This pathway is Glycerophospholipid metabolism - Burkholderia anthina.
KEGG pathway bann00564
Class: Metabolism > Lipid metabolism

[Modules complete in this genome]
Phosphatidylcholine (PC) biosynthesis, PE => PC (M00091)
Phosphatidylethanolamine (PE) biosynthesis, PA => PS => PE (M00093)
